GMP biosynthesis in Litoreibacter ponti

Class: Purine metabolism. Proteins placed by automatic annotation (unreviewed entries).

Sub-pathway: GMP from XMP (L-Gln route)
Step 1 of 1: GMP synthase (glutamine-hydrolyzing) (EC 6.3.5.2). Genes: guaA (C8N43_0441, A0A2T6BIB4)
  XMP + L-glutamine + ATP + H2O = GMP + L-glutamate + AMP + diphosphate + 2 H(+) [RHEA:11680]
